# RNA biosynthesis > RNA polymerase II-dependent transcription > transcription initiation > TFIIh basal transcription factor complex > core module > component SSL2/XPB

Organism: Setaria italica
Source: MapMan bin assignment (PLAZA 5.0)

Genes assigned to this bin (2):
- Seita.5G279200
- Seita.7G086200

Identifier: 15.3.3.5.1.3
Parent bin: RNA biosynthesis > RNA polymerase II-dependent transcription > transcription initiation > TFIIh basal transcription factor complex > core module
